# Protein modification > targeting peptide maturation > endomembrane system > gamma secretase complex > component APH1

Organism: Elaeis guineensis
Source: MapMan bin assignment (PLAZA 5.0)

Genes assigned to this bin (1):
- p5.00_sc00006_p0098

Identifier: 18.11.1.5.4
Parent bin: Protein modification > targeting peptide maturation > endomembrane system > gamma secretase complex
